L-tryptophan biosynthesis in Carboxydothermus islandicus

Class: Amino-acid biosynthesis. Proteins placed by automatic annotation (unreviewed entries).

Sub-pathway: L-tryptophan from chorismate
Step 1 of 5: anthranilate synthase (EC 4.1.3.27). Genes: trpE (ciss_10390, A0A1L8D1P0)
  chorismate + L-glutamine = anthranilate + pyruvate + L-glutamate + H(+) [RHEA:21732]
Step 2 of 5: anthranilate phosphoribosyltransferase (EC 2.4.2.18). Genes: trpD (ciss_10410, A0A1L8D1R9)
  N-(5-phospho-beta-D-ribosyl)anthranilate + diphosphate = 5-phospho-alpha-D-ribose 1-diphosphate + anthranilate [RHEA:11768]
Step 3 of 5: phosphoribosylanthranilate isomerase (EC 5.3.1.24). Genes: trpF (ciss_10430, A0A1L8D1Q3)
  N-(5-phospho-beta-D-ribosyl)anthranilate = 1-(2-carboxyphenylamino)-1-deoxy-D-ribulose 5-phosphate [RHEA:21540]
Step 4 of 5: indole-3-glycerol-phosphate synthase (EC 4.1.1.48). Genes: trpC (ciss_10420, A0A1L8D1T0)
  1-(2-carboxyphenylamino)-1-deoxy-D-ribulose 5-phosphate + H(+) = (1S,2R)-1-C-(indol-3-yl)glycerol 3-phosphate + CO2 + H2O [RHEA:23476]
Step 5 of 5: tryptophan synthase (EC 4.2.1.20). Genes: trpA (ciss_10450, A0A1L8D1R2), trpB (ciss_10440, A0A1L8D1Y2), trpB (ciss_23720, A0A1L8D5I1)
  (1S,2R)-1-C-(indol-3-yl)glycerol 3-phosphate + L-serine = D-glyceraldehyde 3-phosphate + L-tryptophan + H2O [RHEA:10532]
